DNA replication - Leptospira iowaensis
KEGG pathway liow03030
Organism: Leptospira iowaensis (Prokaryotes > Bacteria > Spirochaetota > Leptospira)
Derived from the reference map by orthology, which does not show that the pathway is active here.
Only part of this genome's gene assignments is listed here.
Class: Genetic Information Processing > Replication and repair

Genes
  ligA (AB3N60_01060): DNA ligase (NAD+) [K01972; EC 6.5.1.2]
  dnaB (AB3N60_10485): replicative DNA helicase [K02314; EC 5.6.2.3]
  dnaG (AB3N60_07730): DNA primase [K02316; EC 2.7.7.101]
  polA (AB3N60_03200): DNA polymerase I [K02335; EC 2.7.7.7]
  dnaE (AB3N60_14805): DNA polymerase III subunit alpha [K02337; EC 2.7.7.7]
  dnaN (AB3N60_00010): DNA polymerase III subunit beta [K02338; EC 2.7.7.7]
  holA (AB3N60_00060): DNA polymerase III subunit delta [K02340; EC 2.7.7.7]
